Pathway: Glyoxylate and dicarboxylate metabolism - Paenibacillus graminis
KEGG pathway pgm00630
Organism: Paenibacillus graminis (Prokaryotes > Bacteria > Bacilli > Paenibacillus)
Projected from a reference pathway through KEGG orthologs, so not all of it need apply to this organism.
Class: Metabolism > Carbohydrate metabolism

## Glyoxylate cycle (module M00012, partly present)
(1) Acetyl-CoA + Oxaloacetate <=> Citrate. Citrate + CoA <=> Acetyl-CoA + H2O + Oxaloacetate (R00351, EC 2.3.3.1, 2.3.3.5). Catalysed by citrate synthase: PGRAT_14145; 2-methylcitrate synthase: PGRAT_10815.
(2) Citrate <=> cis-Aconitate. Citrate <=> cis-Aconitate + H2O (R01325, EC 4.2.1.3). Catalysed by aconitate hydratase A / 2-methylisocitrate dehydratase: PGRAT_03480.
(3) cis-Aconitate <=> Isocitrate. Isocitrate <=> cis-Aconitate + H2O (R01900, EC 4.2.1.3). Catalysed by aconitate hydratase A / 2-methylisocitrate dehydratase: PGRAT_03480.
(4) Isocitrate => Glyoxylate. Reaction R00479. No gene is listed for this step.
(5) Acetyl-CoA + Glyoxylate => (S)-Malate. Reaction R00472 or R00473 then R10612. No gene is listed for this step.
(6) (S)-Malate <=> Oxaloacetate. (S)-Malate + NAD+ <=> Oxaloacetate + NADH + H+ (R00342, EC 1.1.1.37). Catalysed by malate dehydrogenase: PGRAT_10825.

## Further reactions
Acetyl-CoA => Acetoacetyl-CoA. 2 Acetyl-CoA <=> CoA + Acetoacetyl-CoA (R00238, EC 2.3.1.9). Catalysed by acetyl-CoA C-acetyltransferase: PGRAT_02180.
2-Phosphoglycolate => Glycolate. 2-Phosphoglycolate + H2O <=> Glycolate + Orthophosphate (R01334, EC 3.1.3.18). Catalysed by phosphoglycolate phosphatase: PGRAT_09525, PGRAT_10545, PGRAT_15340, PGRAT_19485.
Hydrogen peroxide => Oxygen. 2 Hydrogen peroxide <=> Oxygen + 2 H2O (R00009, EC 1.11.1.6). Catalysed by catalase: PGRAT_04845.
Glyoxylate + L-Glutamate => 2-Oxoglutarate + Glycine. Glycine + 2-Oxoglutarate <=> Glyoxylate + L-Glutamate (R00372, EC 2.6.1.44, 2.6.1.-). Catalysed by alanine-glyoxylate transaminase / (R)-3-amino-2-methylpropionate-pyruvate transaminase: PGRAT_02845; 2-aminoadipate transaminase: PGRAT_10055, PGRAT_11335, PGRAT_24775.
Glyoxylate => Glycine. L-Alanine + Glyoxylate <=> Pyruvate + Glycine (R00369, EC 2.6.1.44, 2.6.1.-). Catalysed by alanine-glyoxylate transaminase / (R)-3-amino-2-methylpropionate-pyruvate transaminase: PGRAT_02845; 2-aminoadipate transaminase: PGRAT_10055, PGRAT_11335, PGRAT_24775.
Glycine => L-Serine. 5,10-Methylenetetrahydrofolate + Glycine + H2O <=> Tetrahydrofolate + L-Serine (R00945, EC 2.1.2.1). Catalysed by glycine hydroxymethyltransferase: PGRAT_30205.
Glycine => Ammonia. Glycine + Tetrahydrofolate + NAD+ <=> 5,10-Methylenetetrahydrofolate + Ammonia + CO2 + NADH + H+ (R01221, EC 1.4.1.27). Catalysed by glycine cleavage system P protein (glycine dehydrogenase) subunit 1: PGRAT_29740; glycine cleavage system P protein (glycine dehydrogenase) subunit 2: PGRAT_29745; dihydrolipoyl dehydrogenase: PGRAT_17305, PGRAT_21625, PGRAT_22890; glycine cleavage system T protein (aminomethyltransferase): PGRAT_29735; glycine cleavage system H protein: PGRAT_29730.
Oxalate => Formate. Oxalate <=> Formate + CO2 (R00522, EC 4.1.1.2). Catalysed by oxalate decarboxylase: PGRAT_28705.
Glycolaldehyde <=> Glycolate. Glycolaldehyde + NAD+ + H2O <=> Glycolate + NADH + H+ (R01333, EC 1.2.1.21). Catalysed by lactaldehyde dehydrogenase / glycolaldehyde dehydrogenase: PGRAT_22825.
L-Glutamate => L-Glutamine. ATP + L-Glutamate + Ammonia <=> ADP + Orthophosphate + L-Glutamine (R00253, EC 6.3.1.2). Catalysed by glutamine synthetase: PGRAT_10000, PGRAT_17560.
D-Glycerate => 2-Phospho-D-glycerate. D-Glycerate + ATP <=> 2-Phospho-D-glycerate + ADP (R08572, EC 2.7.1.165). Catalysed by glycerate 2-kinase: PGRAT_06620.
Acetate => Acetyl-CoA. ATP + Acetate + CoA <=> AMP + Diphosphate + Acetyl-CoA (R00235, EC 6.2.1.1). Catalysed by acetyl-CoA synthetase: PGRAT_04650, PGRAT_13315.
4-Hydroxy-2-oxoglutarate <=> Pyruvate + Glyoxylate (R00470, EC 4.1.3.42). Catalysed by 2-dehydro-3-deoxyphosphogluconate aldolase / (4S)-4-hydroxy-2-oxoglutarate aldolase: PGRAT_25185.
N-Formylderivatives => Formate. 10-Formyltetrahydrofolate + H2O <=> Formate + Tetrahydrofolate (R00944, EC 3.5.1.10). Catalysed by formyltetrahydrofolate deformylase: PGRAT_06895.

## Modules complete in this genome
Glycine cleavage system (M00621)
